Entner-Doudoroff pathway in Labilithrix luteola DSM 27648

Genome GCF_001263205.1 (Myxococcota); 1 of 1 orthologous groups present.

- Eda, 2-keto-3-deoxy-6-phosphogluconate aldolase (COG0800; EC 4.1.2.14): AKJ09_RS31500 (WP_146651563.1, 219 aa)
  2-dehydro-3-deoxy-6-phospho-D-gluconate = D-glyceraldehyde 3-phosphate + pyruvate
